EMBL GEMs Paraburkholderia caryophylli Ballard 720: Threonine and Lysine Metabolism
Organism: Paraburkholderia caryophylli Ballard 720
13 reactions and 17 genes.
The model file names no subsystems; reactions are grouped by the subsystem or pathway that their identifiers have in BiGG, VMH, KEGG or MetaCyc, so a group may be only a fragment of its pathway.

- L-Aspartate 4-semialdehyde + Nicotinamide adenine dinucleotide phosphate + Phosphate ⇌ 4-Phospho-L-aspartate + H+ + Nicotinamide adenine dinucleotide phosphate - reduced in the cytosol. Aspartate-semialdehyde dehydrogenase (EC 1.2.1.11), encoded by asd [WP_085227614_1].
- L-Aspartate + ATP ⇌ 4-Phospho-L-aspartate + ADP in the cytosol. Aspartate kinase (EC 2.7.2.4), encoded by U0034_RS02430 [WP_085225848_1].
- L-Allo-threonine + Nicotinamide adenine dinucleotide phosphate ⇌ L-2-Amino-3-oxobutanoate + H+ + Nicotinamide adenine dinucleotide phosphate - reduced in the cytosol. L-allo-threonine dehydrogenase (EC 1.1.1.381), encoded by U0034_RS05545 [WP_085223594_1] or U0034_RS13610 [WP_085230387_1].
- L-Aspartate 4-semialdehyde + Pyruvate → 2,3-Dihydrodipicolinate + H+ + 2 H2O in the cytosol. Dihydrodipicolinate synthase, encoded by dapA [WP_085225785_1] or dapA [WP_085230719_1].
- 2,3-Dihydrodipicolinate + H+ + Nicotinamide adenine dinucleotide phosphate - reduced → Nicotinamide adenine dinucleotide phosphate + 2,3,4,5-Tetrahydrodipicolinate in the cytosol. Dihydrodipicolinate reductase (NADPH) (EC 1.3.1.26), encoded by dapB [WP_085223237_1].
- H2O + Succinyl-CoA + 2,3,4,5-Tetrahydrodipicolinate → Coenzyme A + N-Succinyl-2-L-amino-6-oxoheptanedioate in the cytosol. Tetrahydrodipicolinate succinylase (EC 2.3.1.117), encoded by dapD [WP_085226471_1].
- 2-Oxoglutarate + N-Succinyl-LL-2,6-diaminoheptanedioate ⇌ L-Glutamate + N-Succinyl-2-L-amino-6-oxoheptanedioate in the cytosol. Succinyldiaminopimelate transaminase (EC 2.6.1.17), encoded by dapC [WP_085226067_1] or U0034_RS16450 [WP_085226815_1] or U0034_RS16520 [WP_085226843_1].
- ATP + L-Homoserine → ADP + H+ + O-Phospho-L-homoserine in the cytosol. Homoserine kinase (EC 2.7.1.39), encoded by U0034_RS27250 [WP_085227579_1].
- H2O + O-Phospho-L-homoserine → Phosphate + L-Threonine in the cytosol. Threonine synthase (EC 4.2.3.1), encoded by thrC [WP_085229171_1].
- H2O + N-Succinyl-LL-2,6-diaminoheptanedioate → LL-2,6-Diaminoheptanedioate + Succinate in the cytosol. Succinyl-diaminopimelate desuccinylase (EC 3.5.1.18), encoded by dapE [WP_085226062_1].
- LL-2,6-Diaminoheptanedioate ⇌ Meso-2,6-Diaminoheptanedioate in the cytosol. Diaminopimelate epimerase (EC 5.1.1.7), encoded by dapF [WP_085228459_1].
- Meso-2,6-Diaminoheptanedioate + H+ → CO2 + L-Lysine in the cytosol. Diaminopimelate decarboxylase (EC 4.1.1.20), encoded by lysA [WP_085228295_1] or WP_085229453.1.
- H+ + L-Lysine → 1,5-Diaminopentane + CO2 in the cytosol. Lysine decarboxylase (EC 4.1.1.18), encoded by U0034_RS14500 [WP_085230200_1].